Lipid metabolism > fatty acid biosynthesis > acetyl-CoA carboxylation > polymeric acetyl-CoA carboxylase complex > BC-BCCP-BADC subcomplex > biotin carboxyl carrier subunit (BCCP)
Ceratophyllum demersum, MapMan bin assignment (PLAZA 5.0)

Identifier: 5.1.3.2.3.2
Parent bin: Lipid metabolism > fatty acid biosynthesis > acetyl-CoA carboxylation > polymeric acetyl-CoA carboxylase complex > BC-BCCP-BADC subcomplex

Genes assigned to this bin (4):
CDE02G1167, CDE05G0323, CDE05G3268, CDE06G1345
